L-lysine biosynthesis via DAP pathway in Clostridium colicanis DSM 13634

Class: Amino-acid biosynthesis. Proteins placed by automatic annotation (unreviewed entries).

Sub-pathway: (S)-tetrahydrodipicolinate from L-aspartate
Step 1 of 4: aspartate kinase (EC 2.7.2.4). Genes: lysC_2 (CLCOL_12560, A0A151ANC6), lysC_1 (CLCOL_05140, A0A151AQG5)
  L-aspartate + ATP = 4-phospho-L-aspartate + ADP [RHEA:23776]
Step 2 of 4: aspartate-semialdehyde dehydrogenase (EC 1.2.1.11). Genes: asd (CLCOL_01420, A0A151ARC8)
  L-aspartate 4-semialdehyde + phosphate + NADP(+) = 4-phospho-L-aspartate + NADPH + H(+) [RHEA:24284]
Step 3 of 4: 4-hydroxy-tetrahydrodipicolinate synthase (EC 4.3.3.7). Genes: dapA (CLCOL_01430, A0A151ARC5)
  L-aspartate 4-semialdehyde + pyruvate = (2S,4S)-4-hydroxy-2,3,4,5-tetrahydrodipicolinate + H2O + H(+) [RHEA:34171]
Step 4 of 4: 4-hydroxy-tetrahydrodipicolinate reductase (EC 1.17.1.8). Genes: dapB (CLCOL_01440, A0A151ARJ4)
  (S)-2,3,4,5-tetrahydrodipicolinate + NAD(+) + H2O = (2S,4S)-4-hydroxy-2,3,4,5-tetrahydrodipicolinate + NADH + H(+) [RHEA:35323]
  (S)-2,3,4,5-tetrahydrodipicolinate + NADP(+) + H2O = (2S,4S)-4-hydroxy-2,3,4,5-tetrahydrodipicolinate + NADPH + H(+) [RHEA:35331]

Sub-pathway: DL-2,6-diaminopimelate from (S)-tetrahydrodipicolinate
Step 1 of 1: diaminopimelate dehydrogenase (EC 1.4.1.16). Genes: ddh (CLCOL_22160, A0A151AKE4)
  meso-2,6-diaminopimelate + NADP(+) + H2O = (S)-2-amino-6-oxoheptanedioate + NH4(+) + NADPH + H(+) [RHEA:13561]

Sub-pathway: LL-2,6-diaminopimelate from (S)-tetrahydrodipicolinate (acetylase route)
Step 1 of 3: tetrahydrodipicolinate N-acetyltransferase (EC 2.3.1.89). Genes: dapH (CLCOL_01510, A0A151AS49)
  (S)-2,3,4,5-tetrahydrodipicolinate + acetyl-CoA + H2O = L-2-acetamido-6-oxoheptanedioate + CoA [RHEA:13085]

Sub-pathway: DL-2,6-diaminopimelate from LL-2,6-diaminopimelate
Step 1 of 1: diaminopimelate epimerase (EC 5.1.1.7). Genes: dapF (CLCOL_04330, A0A151AQA4)
  (2S,6S)-2,6-diaminopimelate = meso-2,6-diaminopimelate [RHEA:15393]

Sub-pathway: L-lysine from DL-2,6-diaminopimelate
Step 1 of 1: diaminopimelate decarboxylase (EC 4.1.1.20). Genes: lysA (CLCOL_12550, A0A151ANC2)
  meso-2,6-diaminopimelate + H(+) = L-lysine + CO2 [RHEA:15101]
